Oxidative Phosphorylation in Algoriphagus ratkowskyi DSM 22686
Subsystem of EMBL GEMs Algoriphagus ratkowskyi DSM 22686, a genome-scale metabolic model of Algoriphagus ratkowskyi DSM 22686. It holds 11 reactions and 13 genes.
The model file names no subsystems; reactions are grouped by the subsystem or pathway that their identifiers have in BiGG, VMH, KEGG or MetaCyc, so a group may be only a fragment of its pathway.

1. Cytochrome c oxidase, synechocystis (2 protons)
   4 H+ [cytosol] + 0.5 O2 [periplasm] + 2 Ferrocytochrome c6 [periplasm] -> 2 H+ [periplasm] + H2O [periplasm] + 2 Ferricytochrome c6 [periplasm]

2. Glucose dehydrogenase (ubiquinone-8 as acceptor)
   Ubiquinone-8 [cytosol] + D-Glucose [extracellular space] + H2O [extracellular space] -> Ubiquinol-8 [cytosol] + D-Gluconate [extracellular space] + H+ [extracellular space]
   Genes: WP_086499510.1

3. Glucose dehydrogenase (ubiquinone-8 as acceptor) (periplasm)
   Ubiquinone-8 [cytosol] + D-Glucose [periplasm] + H2O [periplasm] -> Ubiquinol-8 [cytosol] + D-Gluconate [periplasm] + H+ [periplasm]
   Genes: WP_086498529.1 or WP_086499510.1 or WP_086500098.1 or WP_086502676.1

4. NADH dehydrogenase (menaquinone-8 & 0 protons)
   H+ + Menaquinone 8 + NADH -> Menaquinol 8 + NAD+  (cytosol)
   Genes: WP_086500774.1

5. NADH dehydrogenase (ubiquinone-8 )
   H+ + NADH + Ubiquinone-8 -> NAD+ + Ubiquinol-8  (cytosol)
   Genes: WP_086500774.1

6. NADH dehydrogenase (demethylmenaquinone-8 & 0 protons)
   2-Demethylmenaquinone 8 + H+ + NADH -> 2-Demethylmenaquinol 8 + NAD+  (cytosol)
   Genes: WP_086500774.1

7. NAD transhydrogenase, EC 1.6.1.3
   NAD+ + NADPH -> NADH + NADP+  (cytosol)
   Genes: WP_086501026.1 and WP_086501029.1

8. QRr
   H+ + NADPH + Ubiquinone -> NADP+ + Ubiquinol  (cytosol)
   Genes: WP_086499170.1

9. NAD(P) transhydrogenase, EC 1.6.1.1
   NADH [cytosol] + NADP+ [cytosol] + 2 H+ [extracellular space] -> 2 H+ [cytosol] + NAD+ [cytosol] + NADPH [cytosol]
   Genes: WP_086501026.1 and WP_086501029.1

10. NAD(P) transhydrogenase (periplasm), EC 1.6.1.1
   NADH [cytosol] + NADP+ [cytosol] + 2 H+ [periplasm] -> 2 H+ [cytosol] + NAD+ [cytosol] + NADPH [cytosol]
   Genes: WP_086501026.1 and WP_086501029.1

11. Thioredoxin reductase (NADPH), EC 1.8.1.9
   H+ + NADPH + Oxidized thioredoxin -> NADP+ + Reduced thioredoxin  (cytosol)
   Genes: WP_086499218.1 or WP_086501088.1 or WP_086501429.1 or WP_086501663.1 or (WP_086499071.1 and WP_086501429.1) or (WP_086501429.1 and WP_086501663.1)

Genes: WP_086499510.1, WP_086498529.1, WP_086500098.1, WP_086502676.1, WP_086500774.1, WP_086501026.1, WP_086501029.1, WP_086499170.1, WP_086499218.1, WP_086501088.1, WP_086501429.1, WP_086501663.1, WP_086499071.1